Arginine and proline metabolism in Dehalococcoides mccartyi 195
Subsystem of EMBL GEMs Dehalococcoides mccartyi 195, a genome-scale metabolic model of Dehalococcoides mccartyi 195. It holds 22 reactions and 15 genes.
The model file names no subsystems; reactions are grouped by the subsystem or pathway that their identifiers have in BiGG, VMH, KEGG or MetaCyc, so a group may be only a fragment of its pathway.

reaction | equation | compartment | EC | gene rule | PMID
ADMDC: Adenosylmethionine decarboxylase | S-Adenosyl-L-methionine + H+ → S-Adenosylmethioninamine + CO2 | cytosol | 4.1.1.50 | - | -
SPMS: Spermidine synthase | S-Adenosylmethioninamine + Putrescine → 5-Methylthioadenosine + H+ + Spermidine | cytosol | 2.5.1.16 | - | -
MTAP: 5  methylthioadenosine phosphorylase | 5-Methylthioadenosine + Phosphate → Adenine + 5-Methylthio-5-deoxy-D-ribose 1-phosphate | cytosol | 2.4.2.28 | mtnP | -
MTRI: 5-methylthioribose-1-phosphate isomerase | 5-Methylthio-5-deoxy-D-ribose 1-phosphate ⇌ 5-Methylthio-5-deoxy-D-ribulose 1-phosphate | cytosol | 5.3.1.23 | mtnA | -
MDRPD: 5-Methylthio-5-deoxy-D-ribulose 1-phosphate dehydratase | 5-Methylthio-5-deoxy-D-ribulose 1-phosphate → H2O + 2,3-diketo-5-methylthio-1-phosphopentane | cytosol | 4.2.1.109 | - | -
DKMPPD: 2,3-diketo-5-methylthio-1-phosphopentane degradation reaction | H2O + O2 + 2,3-diketo-5-methylthio-1-phosphopentane → Formate + 2 H+ + Phosphate + 2-keto-4-methylthiobutyrate | cytosol | - | - | -
UNK3: 2-keto-4-methylthiobutyrate transamination | L-Glutamate + 2-keto-4-methylthiobutyrate → 2-Oxoglutarate + L-Methionine | cytosol | 2.6.1.5, 2.6.1.57 | DET_RS07665 | -
ABTA: 4-aminobutyrate transaminase | 4-Aminobutanoate + 2-Oxoglutarate → L-Glutamate + Succinic semialdehyde | cytosol | 2.6.1.19 | DET_RS06460 | -
ACGS: N-acetylglutamate synthase | Acetyl-CoA + L-Glutamate → N-Acetyl-L-glutamate + CoA + H+ | cytosol | 2.3.1.1 | DET_RS02480 or argJ | -
ACGK: Acetylglutamate kinase | N-Acetyl-L-glutamate + ATP → N-Acetyl-L-glutamyl 5-phosphate + ADP | cytosol | 2.7.2.8 | argB | -
AGPR: N-acetyl-g-glutamyl-phosphate reductase | N-Acetyl-L-glutamate 5-semialdehyde + NADP+ + Phosphate ⇌ N-Acetyl-L-glutamyl 5-phosphate + H+ + NADPH | cytosol | 1.2.1.38 | argC | -
ACOTA: Acetylornithine transaminase | N2-Acetyl-L-ornithine + 2-Oxoglutarate ⇌ N-Acetyl-L-glutamate 5-semialdehyde + L-Glutamate | cytosol | 2.6.1.11 | DET_RS06460 | -
GLU5K: Glutamate 5-kinase | ATP + L-Glutamate → ADP + L-Glutamate 5-phosphate | cytosol | 2.7.2.11 | proB | -
G5SD: Glutamate-5-semialdehyde dehydrogenase | L-Glutamate 5-phosphate + H+ + NADPH → L-Glutamate 5-semialdehyde + NADP+ + Phosphate | cytosol | 1.2.1.41 | DET_RS06615 | -
G5SADs: L-glutamate 5-semialdehyde dehydratase (spontaneous) | L-Glutamate 5-semialdehyde → 1-Pyrroline-5-carboxylate + H+ + H2O | cytosol | - | none (spontaneous) | -
P5CR: Pyrroline-5-carboxylate reductase | 1-Pyrroline-5-carboxylate + 2 H+ + NADPH → NADP+ + L-Proline | cytosol | 1.5.1.2 | proC | -
P5CRx: Pyrroline-5-carboxylate reductase(nadh) | 1-Pyrroline-5-carboxylate + 2 H+ + NADH → NAD+ + L-Proline | cytosol | 1.5.99.8 | proC | -
ORNTA: Ornithine transaminase | 2-Oxoglutarate + Ornithine → L-Glutamate + L-Glutamate 5-semialdehyde | cytosol | 2.6.1.13 | DET_RS06460 | -
ARGSS: Argininosuccinate synthase | L-Aspartate + ATP + L-Citrulline → AMP + N(omega)-(L-Arginino)succinate + H+ + Diphosphate | cytosol | 6.3.4.5 | DET_RS06470 | -
ARGSL: Argininosuccinate lyase | N(omega)-(L-Arginino)succinate ⇌ L-Arginine + Fumarate | cytosol | 4.3.2.1 | argH | -
CBPS: Carbamoyl-phosphate synthase (glutamine-hydrolysing) | 2 ATP + L-Glutamine + H2O + Bicarbonate → 2 ADP + Carbamoyl phosphate + L-Glutamate + 2 H+ + Phosphate | cytosol | 6.3.5.5 | carA or (carA and carB) | -
ORNDC: Ornithine Decarboxylase | H+ + Ornithine → CO2 + Putrescine | cytosol | 4.1.1.17 | - | -